Organism: Ovis aries

Ligands in cell-cell communication lists:
- ALKAL1: listed by ConnectomeDB2025; inferred from the human pair; PMID 26630010, 34646012
- ALKAL2: listed by ConnectomeDB2025; inferred from the human pair; PMID 26630010, 34646012
- ENSOARG00020001975: listed by ConnectomeDB2025; inferred from the human pair; PMID 11278720
- MDK: listed by ConnectomeDB2025; inferred from the human pair; PMID 12122009

Receptor: ALK